Organism: Sediminibacterium goheungense. Proteins placed by automatic annotation (unreviewed entries).

Sub-pathway: GMP from XMP (L-Gln route)
Step 1 of 1: GMP synthase (glutamine-hydrolyzing) (EC 6.3.5.2). Genes: guaA (BC659_0554, A0A4V3C550)
  XMP + L-glutamine + ATP + H2O = GMP + L-glutamate + AMP + diphosphate + 2 H(+) [RHEA:11680]

Pathway: GMP biosynthesis (purine metabolism) in Sediminibacterium goheungense.
